Glycolysis / Gluconeogenesis in unclassified Muribaculaceae (metagenomic species pangenome msp_0614)
Subsystem of Gut microbiome atlas model msp_0614, a genome-scale metabolic model of unclassified Muribaculaceae (metagenomic species pangenome msp_0614). It holds 16 reactions.
The model file names no subsystems; reactions are grouped by the subsystem or pathway that their identifiers have in BiGG, VMH, KEGG or MetaCyc, so a group may be only a fragment of its pathway.

1. pyruvate:thiamin diphosphate acetaldehydetransferase, EC 1.2.4.1, 2.2.1.6, 4.1.1.1
   Pyruvate + TPP + H+ => CO2 + 2-Hydroxyethyl-ThPP  (cytosol)

2. Acetate:CoA ligase (AMP-forming), EC 6.2.1.1
   ATP + CoA + Acetate + H+ => PPi + AMP + Acetyl-CoA  (cytosol)

3. ATP:oxaloacetate carboxy-lyase (transphosphorylating), EC 4.1.1.49
   ATP + Oxaloacetate + H+ => ADP + CO2 + Phosphoenolpyruvate  (cytosol)

4. 2-Phospho-D-glycerate hydro-lyase, EC 4.2.1.11
   2-Phospho-D-glycerate <=> H2O + Phosphoenolpyruvate  (cytosol)

5. alpha-D-Glucose 1-phosphate 1,6-phosphomutase, EC 5.4.2.2, 5.4.2.5
   Glucose-1-phosphate <=> D-glucose-6-phosphate  (cytosol)

6. alpha-D-Glucose 6-phosphate ketol-isomerase, EC 5.1.3.15, 5.3.1.9
   D-glucose-6-phosphate <=> beta-D-Glucose 6-phosphate  (cytosol)

7. beta-D-Glucose 6-phosphate ketol-isomerase, EC 5.3.1.9
   beta-D-Glucose 6-phosphate <=> D-fructose-6-phosphate  (cytosol)

8. D-Glyceraldehyde-3-phosphate ketol-isomerase, EC 5.3.1.1
   Glyceraldehyde3-phosphate <=> Glycerone-phosphate  (cytosol)

9. D-Glyceraldehyde-3-phosphate:NAD+ oxidoreductase(phosphorylating), EC 1.2.1.12, 1.2.1.13, 1.2.1.59
   NAD + Phosphate + Glyceraldehyde3-phosphate <=> NADH + 1,3-Bisphospho-D-glycerate  (cytosol)

10. ATP:3-phospho-D-glycerate 1-phosphotransferase, EC 2.7.2.3
   ADP + 1,3-Bisphospho-D-glycerate => ATP + H+ + 3-Phosphoglycerate  (cytosol)

11. 2-Phospho-D-glycerate 2,3-phosphomutase, EC 5.4.2.1, 5.4.2.4
   2-Phospho-D-glycerate <=> 3-Phosphoglycerate  (cytosol)

12. alpha-D-Glucose 1-epimerase, EC 5.1.3.3
   D-Glucose <=> beta-D-Glucose  (cytosol)

13. ATP:D-glucose 6-phosphotransferase, EC 2.7.1.1, 2.7.1.2
   ATP + beta-D-Glucose => ADP + beta-D-Glucose 6-phosphate  (cytosol)

14. Arbutin 6-phosphate glucohydrolase, EC 3.2.1.86
   H2O + Arbutin-6P => Quinol + beta-D-Glucose 6-phosphate  (cytosol)

15. Salicin 6-phosphate glucohydrolase, EC 3.2.1.86
   H2O + Salicin-6P => beta-D-Glucose 6-phosphate + Saligenin  (cytosol)

16. pyruvate:ferredoxin 2-oxidoreductase (CoA-acetylating), EC 1.2.7.1
   CoA + Pyruvate + 2 Oxidizedferredoxin => CO2 + Acetyl-CoA + 2 H+ + 2 Reducedferredoxin  (cytosol)